AGORA2 Eggerthella lenta 16A: Transport, extracellular
Organism: Eggerthella lenta 16A
103 reactions and 134 genes.

1. 2-Oxobutanoate transport via proton symport, reversible (2OBUTt2r)
   2-Oxobutanoate [extracellular space] + H+ [extracellular space] ⇌ 2-Oxobutanoate [cytosol] + H+ [cytosol]

2. acetate transporter (ACtr)
   Acetate [extracellular space] ⇌ Acetate [cytosol]

3. Adenosine Transport Cnt3 (ADNCNT3tc)
   Adenosine [extracellular space] + H+ [extracellular space] ⇌ Adenosine [cytosol] + H+ [cytosol]

4. Adenosylcobalamin transport via ABC system (ADOCBLabc)
   Adenosylcobalamin [extracellular space] + ATP [cytosol] + H2O [cytosol] → Adenosylcobalamin [cytosol] + ADP [cytosol] + H+ [cytosol] + phosphate [cytosol]
   Genes: unknown gene and (Eggerthella_lenta_16A.CDS.2613 or Eggerthella_lenta_16A.CDS.2613_CDS) and unknown gene

5. L-alanyl-L-aspartate transport via ABC system (ALAASPabc)
   L-alanyl-L-aspartate [extracellular space] + ATP [cytosol] + H2O [cytosol] → ADP [cytosol] + L-alanyl-L-aspartate [cytosol] + H+ [cytosol] + phosphate [cytosol]
   Genes: (Eggerthella_lenta_16A.CDS.1343 or Eggerthella_lenta_16A.CDS.64_CDS or Eggerthella_lenta_16A.CDS.64 or Eggerthella_lenta_16A.CDS.1343_CDS) or (Eggerthella_lenta_16A.CDS.66 or Eggerthella_lenta_16A.CDS.66_CDS) or (Eggerthella_lenta_16A.CDS.65_CDS or Eggerthella_lenta_16A.CDS.65) or (Eggerthella_lenta_16A.CDS.2543_CDS or Eggerthella_lenta_16A.CDS.2543) or (Eggerthella_lenta_16A.CDS.68_CDS or Eggerthella_lenta_16A.CDS.68)

6. L-alanyl-L-glutamine transport via ABC system (ALAGLNabc)
   L-alanyl-L-glutamine [extracellular space] + ATP [cytosol] + H2O [cytosol] → ADP [cytosol] + L-alanyl-L-glutamine [cytosol] + H+ [cytosol] + phosphate [cytosol]
   Genes: (Eggerthella_lenta_16A.CDS.64_CDS or Eggerthella_lenta_16A.CDS.1343 or Eggerthella_lenta_16A.CDS.64 or Eggerthella_lenta_16A.CDS.1343_CDS) or (Eggerthella_lenta_16A.CDS.66_CDS or Eggerthella_lenta_16A.CDS.66) or (Eggerthella_lenta_16A.CDS.65 or Eggerthella_lenta_16A.CDS.65_CDS) or (Eggerthella_lenta_16A.CDS.2543_CDS or Eggerthella_lenta_16A.CDS.2543) or (Eggerthella_lenta_16A.CDS.68_CDS or Eggerthella_lenta_16A.CDS.68)

7. L-alanyl-L-glutamate transport via ABC system (ALAGLUabc)
   L-alanyl-L-glutamate [extracellular space] + ATP [cytosol] + H2O [cytosol] → ADP [cytosol] + L-alanyl-L-glutamate [cytosol] + H+ [cytosol] + phosphate [cytosol]
   Genes: (Eggerthella_lenta_16A.CDS.1343_CDS or Eggerthella_lenta_16A.CDS.64 or Eggerthella_lenta_16A.CDS.1343 or Eggerthella_lenta_16A.CDS.64_CDS) or (Eggerthella_lenta_16A.CDS.66 or Eggerthella_lenta_16A.CDS.66_CDS) or (Eggerthella_lenta_16A.CDS.65_CDS or Eggerthella_lenta_16A.CDS.65) or (Eggerthella_lenta_16A.CDS.2543 or Eggerthella_lenta_16A.CDS.2543_CDS) or (Eggerthella_lenta_16A.CDS.68 or Eggerthella_lenta_16A.CDS.68_CDS)

8. L-alanylglycine transport via ABC system (ALAGLYabc)
   L-alanylglycine [extracellular space] + ATP [cytosol] + H2O [cytosol] → ADP [cytosol] + L-alanylglycine [cytosol] + H+ [cytosol] + phosphate [cytosol]
   Genes: (Eggerthella_lenta_16A.CDS.64_CDS or Eggerthella_lenta_16A.CDS.1343 or Eggerthella_lenta_16A.CDS.64 or Eggerthella_lenta_16A.CDS.1343_CDS) or (Eggerthella_lenta_16A.CDS.66_CDS or Eggerthella_lenta_16A.CDS.66) or (Eggerthella_lenta_16A.CDS.65 or Eggerthella_lenta_16A.CDS.65_CDS) or (Eggerthella_lenta_16A.CDS.2543_CDS or Eggerthella_lenta_16A.CDS.2543) or (Eggerthella_lenta_16A.CDS.68 or Eggerthella_lenta_16A.CDS.68_CDS)

9. L-alanyl-L-histidine transport via ABC system (ALAHISabc)
   L-alanyl-L-histidine [extracellular space] + ATP [cytosol] + H2O [cytosol] → ADP [cytosol] + L-alanyl-L-histidine [cytosol] + H+ [cytosol] + phosphate [cytosol]
   Genes: (Eggerthella_lenta_16A.CDS.1343 or Eggerthella_lenta_16A.CDS.64_CDS or Eggerthella_lenta_16A.CDS.64 or Eggerthella_lenta_16A.CDS.1343_CDS) or (Eggerthella_lenta_16A.CDS.66_CDS or Eggerthella_lenta_16A.CDS.66) or (Eggerthella_lenta_16A.CDS.65_CDS or Eggerthella_lenta_16A.CDS.65) or (Eggerthella_lenta_16A.CDS.2543 or Eggerthella_lenta_16A.CDS.2543_CDS) or (Eggerthella_lenta_16A.CDS.68_CDS or Eggerthella_lenta_16A.CDS.68)

10. L-alanyl-L-leucine transport via ABC system (ALALEUabc)
   L-alanyl-L-leucine [extracellular space] + ATP [cytosol] + H2O [cytosol] → ADP [cytosol] + L-alanyl-L-leucine [cytosol] + H+ [cytosol] + phosphate [cytosol]
   Genes: (Eggerthella_lenta_16A.CDS.64 or Eggerthella_lenta_16A.CDS.1343_CDS or Eggerthella_lenta_16A.CDS.64_CDS or Eggerthella_lenta_16A.CDS.1343) or (Eggerthella_lenta_16A.CDS.66_CDS or Eggerthella_lenta_16A.CDS.66) or (Eggerthella_lenta_16A.CDS.65 or Eggerthella_lenta_16A.CDS.65_CDS) or (Eggerthella_lenta_16A.CDS.2543_CDS or Eggerthella_lenta_16A.CDS.2543) or (Eggerthella_lenta_16A.CDS.68 or Eggerthella_lenta_16A.CDS.68_CDS)

11. L-alanyl-L-threonine transport via ABC system (ALATHRabc)
   L-alanyl-L-threonine [extracellular space] + ATP [cytosol] + H2O [cytosol] → ADP [cytosol] + L-alanyl-L-threonine [cytosol] + H+ [cytosol] + phosphate [cytosol]
   Genes: (Eggerthella_lenta_16A.CDS.64 or Eggerthella_lenta_16A.CDS.1343_CDS or Eggerthella_lenta_16A.CDS.1343 or Eggerthella_lenta_16A.CDS.64_CDS) or (Eggerthella_lenta_16A.CDS.66_CDS or Eggerthella_lenta_16A.CDS.66) or (Eggerthella_lenta_16A.CDS.65_CDS or Eggerthella_lenta_16A.CDS.65) or (Eggerthella_lenta_16A.CDS.2543 or Eggerthella_lenta_16A.CDS.2543_CDS) or (Eggerthella_lenta_16A.CDS.68_CDS or Eggerthella_lenta_16A.CDS.68)

12. L-Alanine Reversible Transport via Proton Symport (ALAt2r)
   L-alanine [extracellular space] + H+ [extracellular space] ⇌ L-alanine [cytosol] + H+ [cytosol]

13. Allatoin transport in via proton symport (ALLTNt2r)
   Allantoin [extracellular space] + H+ [extracellular space] ⇌ Allantoin [cytosol] + H+ [cytosol]
   Genes: Eggerthella_lenta_16A.CDS.2143_CDS or Eggerthella_lenta_16A.CDS.1945 or Eggerthella_lenta_16A.CDS.2143 or Eggerthella_lenta_16A.CDS.1945_CDS

14. L arginine transport in via proton symport (ARGt2)
   L-arginine [extracellular space] + H+ [extracellular space] → L-arginine [cytosol] + H+ [cytosol]

15. Y+Lat2 Utilized Transport (r1667)
   L-arginine [extracellular space] + Ornithine [cytosol] ⇌ L-arginine [cytosol] + Ornithine [extracellular space]
   Genes: Eggerthella_lenta_16A.CDS.1180 or Eggerthella_lenta_16A.CDS.2623_CDS or Eggerthella_lenta_16A.CDS.1879 or Eggerthella_lenta_16A.CDS.3060 or Eggerthella_lenta_16A.CDS.769 or Eggerthella_lenta_16A.CDS.1879_CDS or Eggerthella_lenta_16A.CDS.1807 or Eggerthella_lenta_16A.CDS.369_CDS or Eggerthella_lenta_16A.CDS.369 or Eggerthella_lenta_16A.CDS.949_CDS or Eggerthella_lenta_16A.CDS.1180_CDS or Eggerthella_lenta_16A.CDS.2623 or Eggerthella_lenta_16A.CDS.769_CDS or Eggerthella_lenta_16A.CDS.949 or Eggerthella_lenta_16A.CDS.3060_CDS or Eggerthella_lenta_16A.CDS.1807_CDS

16. L-asparagine reversible transport via proton symport (ASNt2r)
   L-asparagine [extracellular space] + H+ [extracellular space] ⇌ L-asparagine [cytosol] + H+ [cytosol]

17. arsenite transport via diffusion (ASO3t)
   arsenite [extracellular space] ⇌ arsenite [cytosol]
   Genes: Eggerthella_lenta_16A.CDS.1089_CDS or Eggerthella_lenta_16A.CDS.1089

18. Arsenate transport via permease (ASO4t)
   arsenate [extracellular space] ⇌ arsenate [cytosol]
   Genes: Eggerthella_lenta_16A.CDS.1089_CDS or Eggerthella_lenta_16A.CDS.1089

19. Biotin transport via ABC system (BTNabc)
   ATP [cytosol] + Biotin [extracellular space] + H2O [cytosol] → ADP [cytosol] + Biotin [cytosol] + H+ [cytosol] + phosphate [cytosol]
   Genes: Eggerthella_lenta_16A.CDS.2640 or Eggerthella_lenta_16A.CDS.2640_CDS

20. Benzamide transport via proton symport (BZAMt2r)
   Benzamide [extracellular space] + H+ [extracellular space] ⇌ Benzamide [cytosol] + H+ [cytosol]

21. beta-glucuronidase reaction product export Benzoate (BZte)
   benzoate [cytosol] → benzoate [extracellular space]

22. Calcium transport via proton antiport, irreversible (CAt4i)
   calcium(2+) [extracellular space] + H+ [cytosol] → calcium(2+) [cytosol] + H+ [extracellular space]

23. Cob(1)alamin transport via ABC system (CBL1abc), EC 3.6.3.33
   ATP [cytosol] + Cob(I)alamin [extracellular space] + H2O [cytosol] → ADP [cytosol] + Cob(I)alamin [cytosol] + H+ [cytosol] + phosphate [cytosol]
   Genes: (Eggerthella_lenta_16A.CDS.2613_CDS or Eggerthella_lenta_16A.CDS.2613) and unknown genes

24. Cob(II)alamin transport via ABC system (CBL2abc)
   ATP [cytosol] + Cob(II)alamin [extracellular space] + H2O [cytosol] → ADP [cytosol] + Cob(II)alamin [cytosol] + H+ [cytosol] + phosphate [cytosol]
   Genes: unknown gene and (Eggerthella_lenta_16A.CDS.2613 or Eggerthella_lenta_16A.CDS.2613_CDS) and unknown gene

25. cadmium transport out via ABC system (CD2abc1), EC 3.6.3.3, 3.6.3.46
   ATP [cytosol] + Cadmium [cytosol] + H2O [cytosol] → ADP [cytosol] + Cadmium [extracellular space] + H+ [cytosol] + phosphate [cytosol]
   Genes: Eggerthella_lenta_16A.CDS.2239_CDS or Eggerthella_lenta_16A.CDS.2589_CDS or Eggerthella_lenta_16A.CDS.3321 or Eggerthella_lenta_16A.CDS.3311 or Eggerthella_lenta_16A.CDS.2589 or Eggerthella_lenta_16A.CDS.3311_CDS or Eggerthella_lenta_16A.CDS.2239 or Eggerthella_lenta_16A.CDS.3321_CDS

26. L-cysteinylglycine transport via ABC system (CGLYabc)
   ATP [cytosol] + L-cysteinylglycine [extracellular space] + H2O [cytosol] → ADP [cytosol] + L-cysteinylglycine [cytosol] + H+ [cytosol] + phosphate [cytosol]
   Genes: (Eggerthella_lenta_16A.CDS.64 or Eggerthella_lenta_16A.CDS.1343_CDS or Eggerthella_lenta_16A.CDS.64_CDS or Eggerthella_lenta_16A.CDS.1343) or (Eggerthella_lenta_16A.CDS.66_CDS or Eggerthella_lenta_16A.CDS.66) or (Eggerthella_lenta_16A.CDS.65 or Eggerthella_lenta_16A.CDS.65_CDS) or (Eggerthella_lenta_16A.CDS.2543_CDS or Eggerthella_lenta_16A.CDS.2543) or (Eggerthella_lenta_16A.CDS.68 or Eggerthella_lenta_16A.CDS.68_CDS)

27. choline transport via ABC system (CHLabc)
   ATP [cytosol] + Choline [extracellular space] + H2O [cytosol] → ADP [cytosol] + Choline [cytosol] + H+ [cytosol] + phosphate [cytosol]
   Genes: (Eggerthella_lenta_16A.CDS.2290_CDS or Eggerthella_lenta_16A.CDS.2290) and unknown genes

28. Choline ABC transport (CHOLabc)
   ATP [cytosol] + Choline sulfate [extracellular space] + H2O [cytosol] → ADP [cytosol] + Choline sulfate [cytosol] + H+ [cytosol] + phosphate [cytosol]
   Genes: unknown gene and (Eggerthella_lenta_16A.CDS.2290_CDS or Eggerthella_lenta_16A.CDS.2290) and unknown genes

29. CO2 Transporter via Diffusion (CO2t)
   CO2 [extracellular space] ⇌ CO2 [cytosol]

30. cobalt transport in/out via permease (no H+) (COBALTt5)
   Co2+ [cytosol] ⇌ Co2+ [extracellular space]
   Genes: Eggerthella_lenta_16A.CDS.1028 or Eggerthella_lenta_16A.CDS.1028_CDS

31. L-carnitine transport via ABC system (CRNabc)
   ATP [cytosol] + L-Carnitine [extracellular space] + H2O [cytosol] → ADP [cytosol] + L-Carnitine [cytosol] + H+ [cytosol] + phosphate [cytosol]
   Genes: unknown gene and (Eggerthella_lenta_16A.CDS.2290 or Eggerthella_lenta_16A.CDS.2290_CDS) and unknown genes

32. cytosine transport in via proton symport (CSNt2)
   cytosine [extracellular space] + H+ [extracellular space] → cytosine [cytosol] + H+ [cytosol]
   Genes: Eggerthella_lenta_16A.CDS.1945_CDS or Eggerthella_lenta_16A.CDS.2143 or Eggerthella_lenta_16A.CDS.2143_CDS or Eggerthella_lenta_16A.CDS.1945

33. M-diaminopimelic acid ABC transport (DAPabc)
   meso-2,6-Diaminoheptanedioate [extracellular space] + ATP [cytosol] + H2O [cytosol] → meso-2,6-Diaminoheptanedioate [cytosol] + ADP [cytosol] + H+ [cytosol] + phosphate [cytosol]

34. iron (II) transport via ABC system (FE2abc)
   ATP [cytosol] + Fe2+ [extracellular space] + H2O [cytosol] → ADP [cytosol] + Fe2+ [cytosol] + H+ [cytosol] + phosphate [cytosol]
   Genes: Eggerthella_lenta_16A.CDS.2414_CDS or Eggerthella_lenta_16A.CDS.2261 or Eggerthella_lenta_16A.CDS.534_CDS or Eggerthella_lenta_16A.CDS.2414 or Eggerthella_lenta_16A.CDS.534 or Eggerthella_lenta_16A.CDS.2261_CDS

35. iron (III) transport via ABC system (FE3abc), EC 3.6.3.30
   ATP [cytosol] + Fe3+ [extracellular space] + H2O [cytosol] → ADP [cytosol] + Fe3+ [cytosol] + H+ [cytosol] + phosphate [cytosol]

36. Folate Transport via Proton Symport (FOLt)
   Folate [extracellular space] + H+ [extracellular space] ⇌ Folate [cytosol] + H+ [cytosol]

37. formate transport in via proton symport (FORt2r)
   Formate [extracellular space] + H+ [extracellular space] ⇌ Formate [cytosol] + H+ [cytosol]
   Genes: Eggerthella_lenta_16A.CDS.1498_CDS or Eggerthella_lenta_16A.CDS.1498

38. fumarate irreversible transport via symport (FUMt2)
   Fumarate [extracellular space] + H+ [extracellular space] → Fumarate [cytosol] + H+ [cytosol]

39. L-glutamine transport via ABC system (GLNabc), EC 3.6.3.21
   ATP [cytosol] + L-glutamine [extracellular space] + H2O [cytosol] → ADP [cytosol] + L-glutamine [cytosol] + H+ [cytosol] + phosphate [cytosol]
   Genes: (Eggerthella_lenta_16A.CDS.2129 or Eggerthella_lenta_16A.CDS.2129_CDS) and unknown genes

40. 4-aminobutyrate/glutamate antiport (GLUABUTt7)
   4-Aminobutanoate [cytosol] + L-glutamate [extracellular space] ⇌ 4-Aminobutanoate [extracellular space] + L-glutamate [cytosol]
   Genes: Eggerthella_lenta_16A.CDS.360_CDS or Eggerthella_lenta_16A.CDS.360

41. Glycyl-L-asparagine transport via ABC system (GLYASNabc)
   ATP [cytosol] + Glycyl-L-asparagine [extracellular space] + H2O [cytosol] → ADP [cytosol] + Glycyl-L-asparagine [cytosol] + H+ [cytosol] + phosphate [cytosol]
   Genes: (Eggerthella_lenta_16A.CDS.1343_CDS or Eggerthella_lenta_16A.CDS.64 or Eggerthella_lenta_16A.CDS.64_CDS or Eggerthella_lenta_16A.CDS.1343) or (Eggerthella_lenta_16A.CDS.66_CDS or Eggerthella_lenta_16A.CDS.66) or (Eggerthella_lenta_16A.CDS.65 or Eggerthella_lenta_16A.CDS.65_CDS) or (Eggerthella_lenta_16A.CDS.2543 or Eggerthella_lenta_16A.CDS.2543_CDS) or (Eggerthella_lenta_16A.CDS.68 or Eggerthella_lenta_16A.CDS.68_CDS)

42. Glycyl-L-aspartate transport via ABC system (GLYASPabc)
   ATP [cytosol] + Glycyl-L-aspartate [extracellular space] + H2O [cytosol] → ADP [cytosol] + Glycyl-L-aspartate [cytosol] + H+ [cytosol] + phosphate [cytosol]
   Genes: (Eggerthella_lenta_16A.CDS.64_CDS or Eggerthella_lenta_16A.CDS.1343 or Eggerthella_lenta_16A.CDS.64 or Eggerthella_lenta_16A.CDS.1343_CDS) or (Eggerthella_lenta_16A.CDS.66_CDS or Eggerthella_lenta_16A.CDS.66) or (Eggerthella_lenta_16A.CDS.65 or Eggerthella_lenta_16A.CDS.65_CDS) or (Eggerthella_lenta_16A.CDS.2543 or Eggerthella_lenta_16A.CDS.2543_CDS) or (Eggerthella_lenta_16A.CDS.68_CDS or Eggerthella_lenta_16A.CDS.68)

43. sn-Glycerol 3-phosphate transport via ABC system (GLYC3Pabc), EC 3.6.3.20
   ATP [cytosol] + Glycerol 3-phosphate [extracellular space] + H2O [cytosol] → ADP [cytosol] + Glycerol 3-phosphate [cytosol] + H+ [cytosol] + phosphate [cytosol]
   Genes: Eggerthella_lenta_16A.CDS.3381_CDS or Eggerthella_lenta_16A.CDS.3381

44. Gly-Cys ABC transporter (GLYCYSabc)
   ATP [cytosol] + Gly-Cys [extracellular space] + H2O [cytosol] → ADP [cytosol] + Gly-Cys [cytosol] + H+ [cytosol] + phosphate [cytosol]
   Genes: (Eggerthella_lenta_16A.CDS.1343 or Eggerthella_lenta_16A.CDS.64_CDS or Eggerthella_lenta_16A.CDS.1343_CDS or Eggerthella_lenta_16A.CDS.64) or (Eggerthella_lenta_16A.CDS.66 or Eggerthella_lenta_16A.CDS.66_CDS) or (Eggerthella_lenta_16A.CDS.65_CDS or Eggerthella_lenta_16A.CDS.65) or (Eggerthella_lenta_16A.CDS.2543 or Eggerthella_lenta_16A.CDS.2543_CDS) or (Eggerthella_lenta_16A.CDS.68 or Eggerthella_lenta_16A.CDS.68_CDS)

45. Glycyl-L-glutamine transport via ABC system (GLYGLNabc)
   ATP [cytosol] + Glycyl-L-glutamine [extracellular space] + H2O [cytosol] → ADP [cytosol] + Glycyl-L-glutamine [cytosol] + H+ [cytosol] + phosphate [cytosol]
   Genes: (Eggerthella_lenta_16A.CDS.64_CDS or Eggerthella_lenta_16A.CDS.1343 or Eggerthella_lenta_16A.CDS.1343_CDS or Eggerthella_lenta_16A.CDS.64) or (Eggerthella_lenta_16A.CDS.66 or Eggerthella_lenta_16A.CDS.66_CDS) or (Eggerthella_lenta_16A.CDS.65_CDS or Eggerthella_lenta_16A.CDS.65) or (Eggerthella_lenta_16A.CDS.2543 or Eggerthella_lenta_16A.CDS.2543_CDS) or (Eggerthella_lenta_16A.CDS.68 or Eggerthella_lenta_16A.CDS.68_CDS)

46. Glycyl-L-glutamate transport via ABC system (GLYGLUabc)
   ATP [cytosol] + Glycyl-L-glutamate [extracellular space] + H2O [cytosol] → ADP [cytosol] + Glycyl-L-glutamate [cytosol] + H+ [cytosol] + phosphate [cytosol]
   Genes: (Eggerthella_lenta_16A.CDS.64_CDS or Eggerthella_lenta_16A.CDS.1343 or Eggerthella_lenta_16A.CDS.1343_CDS or Eggerthella_lenta_16A.CDS.64) or (Eggerthella_lenta_16A.CDS.66 or Eggerthella_lenta_16A.CDS.66_CDS) or (Eggerthella_lenta_16A.CDS.65_CDS or Eggerthella_lenta_16A.CDS.65) or (Eggerthella_lenta_16A.CDS.2543_CDS or Eggerthella_lenta_16A.CDS.2543) or (Eggerthella_lenta_16A.CDS.68_CDS or Eggerthella_lenta_16A.CDS.68)

47. Transport of Glycylleucine by the Apical Pept1 Amino Acid Transporters (GLYLEUPEPT1tc)
   Glycylleucine [extracellular space] + H+ [extracellular space] → Glycylleucine [cytosol] + H+ [cytosol]
   Genes: (Eggerthella_lenta_16A.CDS.1343_CDS or Eggerthella_lenta_16A.CDS.64 or Eggerthella_lenta_16A.CDS.1343 or Eggerthella_lenta_16A.CDS.64_CDS) or (Eggerthella_lenta_16A.CDS.66_CDS or Eggerthella_lenta_16A.CDS.66) or (Eggerthella_lenta_16A.CDS.65 or Eggerthella_lenta_16A.CDS.65_CDS) or (Eggerthella_lenta_16A.CDS.2543_CDS or Eggerthella_lenta_16A.CDS.2543) or (Eggerthella_lenta_16A.CDS.68_CDS or Eggerthella_lenta_16A.CDS.68)

48. Glycyl-L-methionine transport via ABC system (GLYMETabc)
   ATP [cytosol] + Glycyl-L-methionine [extracellular space] + H2O [cytosol] → ADP [cytosol] + Glycyl-L-methionine [cytosol] + H+ [cytosol] + phosphate [cytosol]
   Genes: (Eggerthella_lenta_16A.CDS.1343_CDS or Eggerthella_lenta_16A.CDS.64 or Eggerthella_lenta_16A.CDS.1343 or Eggerthella_lenta_16A.CDS.64_CDS) or (Eggerthella_lenta_16A.CDS.66 or Eggerthella_lenta_16A.CDS.66_CDS) or (Eggerthella_lenta_16A.CDS.65 or Eggerthella_lenta_16A.CDS.65_CDS) or (Eggerthella_lenta_16A.CDS.2543 or Eggerthella_lenta_16A.CDS.2543_CDS) or (Eggerthella_lenta_16A.CDS.68 or Eggerthella_lenta_16A.CDS.68_CDS)

49. Glycyl-L-phenylalanine transport via ABC system (GLYPHEabc)
   ATP [cytosol] + Glycylphenylalanine [extracellular space] + H2O [cytosol] → ADP [cytosol] + Glycylphenylalanine [cytosol] + H+ [cytosol] + phosphate [cytosol]
   Genes: (Eggerthella_lenta_16A.CDS.64_CDS or Eggerthella_lenta_16A.CDS.1343 or Eggerthella_lenta_16A.CDS.1343_CDS or Eggerthella_lenta_16A.CDS.64) or (Eggerthella_lenta_16A.CDS.66_CDS or Eggerthella_lenta_16A.CDS.66) or (Eggerthella_lenta_16A.CDS.65_CDS or Eggerthella_lenta_16A.CDS.65) or (Eggerthella_lenta_16A.CDS.2543 or Eggerthella_lenta_16A.CDS.2543_CDS) or (Eggerthella_lenta_16A.CDS.68_CDS or Eggerthella_lenta_16A.CDS.68)

50. Glycyl-L-proline transport via ABC system (GLYPROabc)
   ATP [cytosol] + Glycylproline [extracellular space] + H2O [cytosol] → ADP [cytosol] + Glycylproline [cytosol] + H+ [cytosol] + phosphate [cytosol]
   Genes: (Eggerthella_lenta_16A.CDS.1343 or Eggerthella_lenta_16A.CDS.64_CDS or Eggerthella_lenta_16A.CDS.1343_CDS or Eggerthella_lenta_16A.CDS.64) or (Eggerthella_lenta_16A.CDS.66_CDS or Eggerthella_lenta_16A.CDS.66) or (Eggerthella_lenta_16A.CDS.65 or Eggerthella_lenta_16A.CDS.65_CDS) or (Eggerthella_lenta_16A.CDS.2543 or Eggerthella_lenta_16A.CDS.2543_CDS) or (Eggerthella_lenta_16A.CDS.68 or Eggerthella_lenta_16A.CDS.68_CDS)

51. Glycyl-L-tyrosine transport via ABC system (GLYTYRabc)
   ATP [cytosol] + Glycyl-L-tyrosine [extracellular space] + H2O [cytosol] → ADP [cytosol] + Glycyl-L-tyrosine [cytosol] + H+ [cytosol] + phosphate [cytosol]
   Genes: (Eggerthella_lenta_16A.CDS.64_CDS or Eggerthella_lenta_16A.CDS.1343 or Eggerthella_lenta_16A.CDS.64 or Eggerthella_lenta_16A.CDS.1343_CDS) or (Eggerthella_lenta_16A.CDS.66_CDS or Eggerthella_lenta_16A.CDS.66) or (Eggerthella_lenta_16A.CDS.65_CDS or Eggerthella_lenta_16A.CDS.65) or (Eggerthella_lenta_16A.CDS.2543 or Eggerthella_lenta_16A.CDS.2543_CDS) or (Eggerthella_lenta_16A.CDS.68 or Eggerthella_lenta_16A.CDS.68_CDS)

52. H2O Transport via Diffusion (H2Ot)
   H2O [extracellular space] ⇌ H2O [cytosol]

53. hydrogen transport (H2td)
   Hydrogen [cytosol] ⇌ Hydrogen [extracellular space]

54. Heme transport via ABC system (HEMEti), EC 3.6.3.41
   ATP [cytosol] + H2O [cytosol] + Protoheme [extracellular space] → ADP [cytosol] + H+ [cytosol] + Protoheme [cytosol] + phosphate [cytosol]

55. Mercury (Hg+2) ABC transporter (HG2abc)
   ATP [cytosol] + H2O [cytosol] + Hg2+ [cytosol] → ADP [cytosol] + H+ [cytosol] + Hg2+ [extracellular space] + phosphate [cytosol]
   Genes: Eggerthella_lenta_16A.CDS.2239 or Eggerthella_lenta_16A.CDS.3321_CDS or Eggerthella_lenta_16A.CDS.3311_CDS or Eggerthella_lenta_16A.CDS.3311 or Eggerthella_lenta_16A.CDS.2589 or Eggerthella_lenta_16A.CDS.3321 or Eggerthella_lenta_16A.CDS.2589_CDS or Eggerthella_lenta_16A.CDS.2239_CDS

56. Hypoxanthine Transport (HYXNt)
   Hypoxanthine [extracellular space] ⇌ Hypoxanthine [cytosol]
   Genes: Eggerthella_lenta_16A.CDS.1783 or Eggerthella_lenta_16A.CDS.1784 or Eggerthella_lenta_16A.CDS.1784_CDS or Eggerthella_lenta_16A.CDS.1783_CDS

57. L-isoleucine reversible transport via proton symport (ILEt2r)
   H+ [extracellular space] + L-isoleucine [extracellular space] ⇌ H+ [cytosol] + L-isoleucine [cytosol]
   Genes: Eggerthella_lenta_16A.CDS.318 or Eggerthella_lenta_16A.CDS.318_CDS

58. L-leucine reversible transport via proton symport (LEUt2r)
   H+ [extracellular space] + L-leucine [extracellular space] ⇌ H+ [cytosol] + L-leucine [cytosol]
   Genes: Eggerthella_lenta_16A.CDS.318 or Eggerthella_lenta_16A.CDS.318_CDS

59. L-Lactate Reversible Transport via Proton Symport (L_LACt2r)
   H+ [extracellular space] + L-lactate [extracellular space] ⇌ H+ [cytosol] + L-lactate [cytosol]

60. L-methionyl-L-alanine transport via ABC system (METALAabc)
   ATP [cytosol] + H2O [cytosol] + L-methionyl-L-alanine [extracellular space] → ADP [cytosol] + H+ [cytosol] + L-methionyl-L-alanine [cytosol] + phosphate [cytosol]
   Genes: (Eggerthella_lenta_16A.CDS.1343_CDS or Eggerthella_lenta_16A.CDS.64 or Eggerthella_lenta_16A.CDS.64_CDS or Eggerthella_lenta_16A.CDS.1343) or (Eggerthella_lenta_16A.CDS.66 or Eggerthella_lenta_16A.CDS.66_CDS) or (Eggerthella_lenta_16A.CDS.65_CDS or Eggerthella_lenta_16A.CDS.65) or (Eggerthella_lenta_16A.CDS.2543_CDS or Eggerthella_lenta_16A.CDS.2543) or (Eggerthella_lenta_16A.CDS.68 or Eggerthella_lenta_16A.CDS.68_CDS)

61. D-methionine transport via ABC system (METDabc)
   ATP [cytosol] + H2O [cytosol] + D-Methionine [extracellular space] → ADP [cytosol] + H+ [cytosol] + D-Methionine [cytosol] + phosphate [cytosol]
   Genes: unknown gene and (Eggerthella_lenta_16A.CDS.644 or Eggerthella_lenta_16A.CDS.644_CDS) and (Eggerthella_lenta_16A.CDS.646_CDS or Eggerthella_lenta_16A.CDS.646)

62. L-methionine S-oxide transport via ABC system (METSOX1abc)
   ATP [cytosol] + H2O [cytosol] + L-Methionine Sulfoxide [extracellular space] → ADP [cytosol] + H+ [cytosol] + L-Methionine Sulfoxide [cytosol] + phosphate [cytosol]
   Genes: (Eggerthella_lenta_16A.CDS.644_CDS or Eggerthella_lenta_16A.CDS.644) and unknown gene and (Eggerthella_lenta_16A.CDS.646 or Eggerthella_lenta_16A.CDS.646_CDS)

63. L-methionine R-oxide transport via ABC system (METSOX2abc)
   ATP [cytosol] + H2O [cytosol] + L-methionine-R-sulfoxide [extracellular space] → ADP [cytosol] + H+ [cytosol] + L-methionine-R-sulfoxide [cytosol] + phosphate [cytosol]
   Genes: unknown gene and (Eggerthella_lenta_16A.CDS.644 or Eggerthella_lenta_16A.CDS.644_CDS) and (Eggerthella_lenta_16A.CDS.646 or Eggerthella_lenta_16A.CDS.646_CDS)

64. L-methionine transport via ABC system (METabc)
   ATP [cytosol] + H2O [cytosol] + L-methionine [extracellular space] → ADP [cytosol] + H+ [cytosol] + L-methionine [cytosol] + phosphate [cytosol]
   Genes: unknown gene and (Eggerthella_lenta_16A.CDS.644 or Eggerthella_lenta_16A.CDS.644_CDS) and (Eggerthella_lenta_16A.CDS.646 or Eggerthella_lenta_16A.CDS.646_CDS)

65. Menaquinone Secretion/ Uptake (Menaquinone 8) (MK8t)
   Menaquinone 8 [cytosol] ⇌ Menaquinone 8 [extracellular space]

66. manganese transport in via proton symport (MNt2)
   H+ [extracellular space] + Mn2+ [extracellular space] → H+ [cytosol] + Mn2+ [cytosol]
   Genes: Eggerthella_lenta_16A.CDS.2046 or Eggerthella_lenta_16A.CDS.381_CDS or Eggerthella_lenta_16A.CDS.381 or Eggerthella_lenta_16A.CDS.2046_CDS

67. Menaquinone 7 secretion (MQN7te)
   Menaquinone 7 [cytosol] → Menaquinone 7 [extracellular space]

68. Sodium Proton Antiporter (H:Na Is 1:1) (NAt3_1)
   H+ [extracellular space] + Sodium [cytosol] ⇌ H+ [cytosol] + Sodium [extracellular space]
   Genes: (Eggerthella_lenta_16A.CDS.1171_CDS or Eggerthella_lenta_16A.CDS.1019_CDS or Eggerthella_lenta_16A.CDS.1019 or Eggerthella_lenta_16A.CDS.1171) or (Eggerthella_lenta_16A.CDS.2053_CDS or Eggerthella_lenta_16A.CDS.990_CDS or Eggerthella_lenta_16A.CDS.990 or Eggerthella_lenta_16A.CDS.2053 or Eggerthella_lenta_16A.CDS.772_CDS or Eggerthella_lenta_16A.CDS.772) or ((Eggerthella_lenta_16A.CDS.2053 or Eggerthella_lenta_16A.CDS.990 or Eggerthella_lenta_16A.CDS.2053_CDS or Eggerthella_lenta_16A.CDS.990_CDS or Eggerthella_lenta_16A.CDS.772_CDS or Eggerthella_lenta_16A.CDS.772) and unknown gene)

69. Transport of Ammonium ion (NH4tb), EC 3.2.1.18
   Ammonium [extracellular space] ⇌ Ammonium [cytosol]

70. NMN permease (NMNP)
   NMN [extracellular space] → NMN [cytosol]

71. nitrite transport in via proton symport, irreversible (NO2t2)
   H+ [extracellular space] + Nitrite [extracellular space] → H+ [cytosol] + Nitrite [cytosol]
   Genes: Eggerthella_lenta_16A.CDS.960_CDS or Eggerthella_lenta_16A.CDS.960

72. nitrate transport in via proton symport (NO3t2)
   H+ [extracellular space] + Nitrate [extracellular space] → H+ [cytosol] + Nitrate [cytosol]
   Genes: Eggerthella_lenta_16A.CDS.960 or Eggerthella_lenta_16A.CDS.960_CDS

73. O2 transport in via diffusion (O2t5i)
   O2 [extracellular space] → O2 [cytosol]

74. Octadecanoate transport via proton symport (OCDCAt2)
   H+ [extracellular space] + octadecanoate (n-C18:0) [extracellular space] → H+ [cytosol] + octadecanoate (n-C18:0) [cytosol]

75. Lead (Pb+2) ABC transporter (PBt)
   ATP [cytosol] + H2O [cytosol] + Lead [cytosol] → ADP [cytosol] + H+ [cytosol] + Lead [extracellular space] + phosphate [cytosol]
   Genes: Eggerthella_lenta_16A.CDS.2239 or Eggerthella_lenta_16A.CDS.3321_CDS or Eggerthella_lenta_16A.CDS.3311 or Eggerthella_lenta_16A.CDS.2589 or Eggerthella_lenta_16A.CDS.3311_CDS or Eggerthella_lenta_16A.CDS.3321 or Eggerthella_lenta_16A.CDS.2239_CDS or Eggerthella_lenta_16A.CDS.2589_CDS

76. L-phenylalanine reversible transport via proton symport (PHEt2r)
   H+ [extracellular space] + L-phenylalanine [extracellular space] ⇌ H+ [cytosol] + L-phenylalanine [cytosol]

77. phosphate transport via ABC system (PIabc), EC 3.6.3.27
   ATP [cytosol] + H2O [cytosol] + phosphate [extracellular space] → ADP [cytosol] + H+ [cytosol] + 2 phosphate [cytosol]
   Genes: (Eggerthella_lenta_16A.CDS.1747_CDS or Eggerthella_lenta_16A.CDS.1747) and (Eggerthella_lenta_16A.CDS.1746 or Eggerthella_lenta_16A.CDS.1746_CDS) and (Eggerthella_lenta_16A.CDS.1744_CDS or Eggerthella_lenta_16A.CDS.1744) and (Eggerthella_lenta_16A.CDS.1745 or Eggerthella_lenta_16A.CDS.1745_CDS)

78. PIt6b irreversible (PIt6bi)
   H+ [extracellular space] + phosphate [extracellular space] → H+ [cytosol] + phosphate [cytosol]
   Genes: Eggerthella_lenta_16A.CDS.959_CDS or Eggerthella_lenta_16A.CDS.1775_CDS or Eggerthella_lenta_16A.CDS.1775 or Eggerthella_lenta_16A.CDS.959

79. PIt7ir
   3 Sodium [extracellular space] + phosphate [extracellular space] → 3 Sodium [cytosol] + phosphate [cytosol]
   Genes: Eggerthella_lenta_16A.CDS.1832_CDS or Eggerthella_lenta_16A.CDS.1832

80. Pantothenate sodium symporter (PNTOt4)
   Sodium [extracellular space] + (R)-Pantothenate [extracellular space] → Sodium [cytosol] + (R)-Pantothenate [cytosol]
   Genes: Eggerthella_lenta_16A.CDS.819 or Eggerthella_lenta_16A.CDS.819_CDS

81. Diphosphate export via proton symport (PPIt2e)
   H+ [cytosol] + Diphosphate [cytosol] → H+ [extracellular space] + Diphosphate [extracellular space]
   Genes: Eggerthella_lenta_16A.CDS.1775 or Eggerthella_lenta_16A.CDS.1775_CDS or Eggerthella_lenta_16A.CDS.959_CDS or Eggerthella_lenta_16A.CDS.959

82. proline transporter (PROt4r)
   Sodium [extracellular space] + L-proline [extracellular space] ⇌ Sodium [cytosol] + L-proline [cytosol]
   Genes: (Eggerthella_lenta_16A.CDS.2056 or Eggerthella_lenta_16A.CDS.2056_CDS) or (Eggerthella_lenta_16A.CDS.1329 or Eggerthella_lenta_16A.CDS.1329_CDS)

83. riboflavin transport in via proton symport reversible (RIBFLVt2r)
   H+ [extracellular space] + Riboflavin [extracellular space] ⇌ H+ [cytosol] + Riboflavin [cytosol]
   Genes: Eggerthella_lenta_16A.CDS.1890 or Eggerthella_lenta_16A.CDS.1890_CDS or Eggerthella_lenta_16A.CDS.1057 or Eggerthella_lenta_16A.CDS.1057_CDS

84. L-serine reversible transport via proton symport (SERt2r)
   H+ [extracellular space] + L-serine [extracellular space] ⇌ H+ [cytosol] + L-serine [cytosol]

85. Siroheme transport via ABC system (SHEMEabc)
   ATP [cytosol] + H2O [cytosol] + Siroheme [extracellular space] → ADP [cytosol] + H+ [cytosol] + phosphate [cytosol] + Siroheme [cytosol]

86. sulfate transport in via proton symport (SO4t2)
   H+ [extracellular space] + sulfate [extracellular space] ⇌ H+ [cytosol] + sulfate [cytosol]
   Genes: Eggerthella_lenta_16A.CDS.348_CDS or Eggerthella_lenta_16A.CDS.348

87. spermidine transport via ABC system (SPMDabc), EC 3.6.3.31
   ATP [cytosol] + H2O [cytosol] + Spermidine [extracellular space] → ADP [cytosol] + H+ [cytosol] + phosphate [cytosol] + Spermidine [cytosol]

88. succinate transport via proton symport (SUCCt2r)
   H+ [extracellular space] + Succinate [extracellular space] ⇌ H+ [cytosol] + Succinate [cytosol]

89. Thiamine Transport in via Proton Antiport (THMt3)
   H+ [cytosol] + Thiamin [extracellular space] ⇌ H+ [extracellular space] + Thiamin [cytosol]
   Genes: Eggerthella_lenta_16A.CDS.2143_CDS or Eggerthella_lenta_16A.CDS.1945 or Eggerthella_lenta_16A.CDS.2143 or Eggerthella_lenta_16A.CDS.1945_CDS

90. L-tryptophan reversible transport via proton symport (TRPt2r)
   H+ [extracellular space] + L-tryptophan [extracellular space] ⇌ H+ [cytosol] + L-tryptophan [cytosol]

91. L-tyrosine reversible transport via proton symport (TYRt2r)
   H+ [extracellular space] + L-tyrosine [extracellular space] ⇌ H+ [cytosol] + L-tyrosine [cytosol]

92. uracil transport in via proton symport (URAt2)
   H+ [extracellular space] + uracil [extracellular space] → H+ [cytosol] + uracil [cytosol]
   Genes: (Eggerthella_lenta_16A.CDS.2143 or Eggerthella_lenta_16A.CDS.1945_CDS or Eggerthella_lenta_16A.CDS.1945 or Eggerthella_lenta_16A.CDS.2143_CDS) or (Eggerthella_lenta_16A.CDS.2264 or Eggerthella_lenta_16A.CDS.2264_CDS)

93. L-valine reversible transport via proton symport (VALt2r)
   H+ [extracellular space] + L-valine [extracellular space] ⇌ H+ [cytosol] + L-valine [cytosol]
   Genes: Eggerthella_lenta_16A.CDS.318_CDS or Eggerthella_lenta_16A.CDS.318

94. xanthine transport in via proton symport (XANt2)
   H+ [extracellular space] + Xanthine [extracellular space] → H+ [cytosol] + Xanthine [cytosol]
   Genes: Eggerthella_lenta_16A.CDS.1183_CDS or Eggerthella_lenta_16A.CDS.1183

95. Major Facilitator(MFS) TCDB:2.A.1.14.6 (r2137)
   Chloride [extracellular space] ⇌ Chloride [cytosol]
   Genes: Eggerthella_lenta_16A.CDS.716_CDS or Eggerthella_lenta_16A.CDS.716

96. Copper transport via ABC system (Cuabc), EC 3.6.3.4
   ATP [cytosol] + Cu2+ [extracellular space] + H2O [cytosol] → ADP [cytosol] + Cu2+ [cytosol] + H+ [cytosol] + phosphate [cytosol]
   Genes: Eggerthella_lenta_16A.CDS.3311_CDS or Eggerthella_lenta_16A.CDS.2589 or Eggerthella_lenta_16A.CDS.3311 or Eggerthella_lenta_16A.CDS.3321_CDS or Eggerthella_lenta_16A.CDS.2239 or Eggerthella_lenta_16A.CDS.2589_CDS or Eggerthella_lenta_16A.CDS.2239_CDS or Eggerthella_lenta_16A.CDS.3321

97. Copper export via ATPase (Cut1), EC 3.6.3, 3.6.3.4
   ATP [cytosol] + Cu2+ [cytosol] + H2O [cytosol] → ADP [cytosol] + Cu2+ [extracellular space] + H+ [cytosol] + phosphate [cytosol]
   Genes: Eggerthella_lenta_16A.CDS.3321 or Eggerthella_lenta_16A.CDS.2239_CDS or Eggerthella_lenta_16A.CDS.2589_CDS or Eggerthella_lenta_16A.CDS.2239 or Eggerthella_lenta_16A.CDS.3321_CDS or Eggerthella_lenta_16A.CDS.2589 or Eggerthella_lenta_16A.CDS.3311 or Eggerthella_lenta_16A.CDS.3311_CDS

98. H+/K+ Gastric/Non-Gastric P-ATPase And ABC ATPase (HKt), EC 3.6.3.10, 3.6.3.12
   ATP [cytosol] + H2O [cytosol] + potassium [extracellular space] → ADP [cytosol] + H+ [extracellular space] + potassium [cytosol] + phosphate [cytosol]
   Genes: (Eggerthella_lenta_16A.CDS.2896 or Eggerthella_lenta_16A.CDS.2896_CDS) or (Eggerthella_lenta_16A.CDS.2895 or Eggerthella_lenta_16A.CDS.2895_CDS) or (Eggerthella_lenta_16A.CDS.2897_CDS or Eggerthella_lenta_16A.CDS.2897)

99. potassium transport via uniport reversible (facilitated diffusion) (Kt1r)
   potassium [extracellular space] ⇌ potassium [cytosol]

100. potassium proton antiporter irreversible (Kt3)
   H+ [extracellular space] + potassium [cytosol] → H+ [cytosol] + potassium [extracellular space]
   Genes: (Eggerthella_lenta_16A.CDS.1948_CDS or Eggerthella_lenta_16A.CDS.1948) or (Eggerthella_lenta_16A.CDS.472_CDS or Eggerthella_lenta_16A.CDS.473_CDS or Eggerthella_lenta_16A.CDS.472 or Eggerthella_lenta_16A.CDS.473)

101. Zinc transport out via antiport (ZN2t4)
   H+ [extracellular space] + potassium [extracellular space] + Zinc [cytosol] ⇌ H+ [cytosol] + potassium [cytosol] + Zinc [extracellular space]

102. magnesium transport via ABC system (MG2abc), EC 3.6.3.2
   ATP [cytosol] + H2O [cytosol] + magnesium [extracellular space] → ADP [cytosol] + H+ [cytosol] + magnesium [cytosol] + phosphate [cytosol]

103. magnesium transport in/out via permease (no H+) (MGt5)
   magnesium [cytosol] ⇌ magnesium [extracellular space]
   Genes: Eggerthella_lenta_16A.CDS.1028 or Eggerthella_lenta_16A.CDS.1028_CDS

Genes: Eggerthella_lenta_16A.CDS.2613, Eggerthella_lenta_16A.CDS.2613_CDS, Eggerthella_lenta_16A.CDS.1343, Eggerthella_lenta_16A.CDS.64_CDS, Eggerthella_lenta_16A.CDS.64, Eggerthella_lenta_16A.CDS.1343_CDS, Eggerthella_lenta_16A.CDS.66, Eggerthella_lenta_16A.CDS.66_CDS, Eggerthella_lenta_16A.CDS.65_CDS, Eggerthella_lenta_16A.CDS.65, Eggerthella_lenta_16A.CDS.2543_CDS, Eggerthella_lenta_16A.CDS.2543, Eggerthella_lenta_16A.CDS.68_CDS, Eggerthella_lenta_16A.CDS.68, Eggerthella_lenta_16A.CDS.2143_CDS, Eggerthella_lenta_16A.CDS.1945, Eggerthella_lenta_16A.CDS.2143, Eggerthella_lenta_16A.CDS.1945_CDS, Eggerthella_lenta_16A.CDS.1089_CDS, Eggerthella_lenta_16A.CDS.1089, Eggerthella_lenta_16A.CDS.2640, Eggerthella_lenta_16A.CDS.2640_CDS, Eggerthella_lenta_16A.CDS.2239_CDS, Eggerthella_lenta_16A.CDS.2589_CDS, Eggerthella_lenta_16A.CDS.3321, Eggerthella_lenta_16A.CDS.3311, Eggerthella_lenta_16A.CDS.2589, Eggerthella_lenta_16A.CDS.3311_CDS, Eggerthella_lenta_16A.CDS.2239, Eggerthella_lenta_16A.CDS.3321_CDS, Eggerthella_lenta_16A.CDS.2290_CDS, Eggerthella_lenta_16A.CDS.2290, Eggerthella_lenta_16A.CDS.1028, Eggerthella_lenta_16A.CDS.1028_CDS, Eggerthella_lenta_16A.CDS.2414_CDS, Eggerthella_lenta_16A.CDS.2261, Eggerthella_lenta_16A.CDS.534_CDS, Eggerthella_lenta_16A.CDS.2414, Eggerthella_lenta_16A.CDS.534, Eggerthella_lenta_16A.CDS.2261_CDS, Eggerthella_lenta_16A.CDS.1498_CDS, Eggerthella_lenta_16A.CDS.1498, Eggerthella_lenta_16A.CDS.2129, Eggerthella_lenta_16A.CDS.2129_CDS, Eggerthella_lenta_16A.CDS.360_CDS, Eggerthella_lenta_16A.CDS.360, Eggerthella_lenta_16A.CDS.3381_CDS, Eggerthella_lenta_16A.CDS.3381, Eggerthella_lenta_16A.CDS.2896, Eggerthella_lenta_16A.CDS.2896_CDS, Eggerthella_lenta_16A.CDS.2895, Eggerthella_lenta_16A.CDS.2895_CDS, Eggerthella_lenta_16A.CDS.2897_CDS, Eggerthella_lenta_16A.CDS.2897, Eggerthella_lenta_16A.CDS.1783, Eggerthella_lenta_16A.CDS.1784, Eggerthella_lenta_16A.CDS.1784_CDS, Eggerthella_lenta_16A.CDS.1783_CDS, Eggerthella_lenta_16A.CDS.318, Eggerthella_lenta_16A.CDS.318_CDS, Eggerthella_lenta_16A.CDS.1948_CDS, Eggerthella_lenta_16A.CDS.1948, Eggerthella_lenta_16A.CDS.472_CDS, Eggerthella_lenta_16A.CDS.473_CDS, Eggerthella_lenta_16A.CDS.472, Eggerthella_lenta_16A.CDS.473, Eggerthella_lenta_16A.CDS.644, Eggerthella_lenta_16A.CDS.644_CDS, Eggerthella_lenta_16A.CDS.646_CDS, Eggerthella_lenta_16A.CDS.646, Eggerthella_lenta_16A.CDS.2046, Eggerthella_lenta_16A.CDS.381_CDS, Eggerthella_lenta_16A.CDS.381, Eggerthella_lenta_16A.CDS.2046_CDS, Eggerthella_lenta_16A.CDS.1171_CDS, Eggerthella_lenta_16A.CDS.1019_CDS, Eggerthella_lenta_16A.CDS.1019, Eggerthella_lenta_16A.CDS.1171, Eggerthella_lenta_16A.CDS.2053_CDS, Eggerthella_lenta_16A.CDS.990_CDS, Eggerthella_lenta_16A.CDS.990, Eggerthella_lenta_16A.CDS.2053, Eggerthella_lenta_16A.CDS.772_CDS, Eggerthella_lenta_16A.CDS.772, Eggerthella_lenta_16A.CDS.960_CDS, Eggerthella_lenta_16A.CDS.960, Eggerthella_lenta_16A.CDS.1747_CDS, Eggerthella_lenta_16A.CDS.1747, Eggerthella_lenta_16A.CDS.1746, Eggerthella_lenta_16A.CDS.1746_CDS, Eggerthella_lenta_16A.CDS.1744_CDS, Eggerthella_lenta_16A.CDS.1744, Eggerthella_lenta_16A.CDS.1745, Eggerthella_lenta_16A.CDS.1745_CDS, Eggerthella_lenta_16A.CDS.959_CDS, Eggerthella_lenta_16A.CDS.1775_CDS, Eggerthella_lenta_16A.CDS.1775, Eggerthella_lenta_16A.CDS.959, Eggerthella_lenta_16A.CDS.1832_CDS, Eggerthella_lenta_16A.CDS.1832, Eggerthella_lenta_16A.CDS.819, Eggerthella_lenta_16A.CDS.819_CDS, Eggerthella_lenta_16A.CDS.2056, Eggerthella_lenta_16A.CDS.2056_CDS, Eggerthella_lenta_16A.CDS.1329, Eggerthella_lenta_16A.CDS.1329_CDS, Eggerthella_lenta_16A.CDS.1890, Eggerthella_lenta_16A.CDS.1890_CDS, Eggerthella_lenta_16A.CDS.1057, Eggerthella_lenta_16A.CDS.1057_CDS, Eggerthella_lenta_16A.CDS.348_CDS, Eggerthella_lenta_16A.CDS.348, Eggerthella_lenta_16A.CDS.2264, Eggerthella_lenta_16A.CDS.2264_CDS, Eggerthella_lenta_16A.CDS.1183_CDS, Eggerthella_lenta_16A.CDS.1183, Eggerthella_lenta_16A.CDS.1180, Eggerthella_lenta_16A.CDS.2623_CDS, Eggerthella_lenta_16A.CDS.1879, Eggerthella_lenta_16A.CDS.3060, Eggerthella_lenta_16A.CDS.769, Eggerthella_lenta_16A.CDS.1879_CDS, Eggerthella_lenta_16A.CDS.1807, Eggerthella_lenta_16A.CDS.369_CDS, Eggerthella_lenta_16A.CDS.369, Eggerthella_lenta_16A.CDS.949_CDS, Eggerthella_lenta_16A.CDS.1180_CDS, Eggerthella_lenta_16A.CDS.2623, Eggerthella_lenta_16A.CDS.769_CDS, Eggerthella_lenta_16A.CDS.949, Eggerthella_lenta_16A.CDS.3060_CDS, Eggerthella_lenta_16A.CDS.1807_CDS, Eggerthella_lenta_16A.CDS.716_CDS, Eggerthella_lenta_16A.CDS.716